Isopentenyl diphosphate biosynthesis via DXP pathway in Pseudomonas batumici

Class: Isoprenoid biosynthesis. Proteins placed by automatic annotation (unreviewed entries).

Sub-pathway: isopentenyl diphosphate from 1-deoxy-D-xylulose 5-phosphate
Step 1 of 6: 1-deoxy-D-xylulose-5-phosphate reductoisomerase (EC 1.1.1.267). Genes: dxr (UCMB321_1320, A0A0C2IJA7)
  2-C-methyl-D-erythritol 4-phosphate + NADP(+) = 1-deoxy-D-xylulose 5-phosphate + NADPH + H(+) [RHEA:13717]
Step 2 of 6: 2-C-methyl-D-erythritol 4-phosphate cytidylyltransferase (EC 2.7.7.60). Genes: ispD (UCMB321_1337, A0A0C2EG43)
  2-C-methyl-D-erythritol 4-phosphate + CTP + H(+) = 4-CDP-2-C-methyl-D-erythritol + diphosphate [RHEA:13429]
Step 3 of 6: 4-(cytidine 5'-diphospho)-2-C-methyl-D-erythritol kinase (EC 2.7.1.148). Genes: ispE (UCMB321_0917, A0A0C2F2L8)
  4-CDP-2-C-methyl-D-erythritol + ATP = 4-CDP-2-C-methyl-D-erythritol 2-phosphate + ADP + H(+) [RHEA:18437]
Step 4 of 6: 2-C-methyl-D-erythritol 2,4-cyclodiphosphate synthase (EC 4.6.1.12). Genes: ispF (UCMB321_1341, A0A0C2F1V5)
  4-CDP-2-C-methyl-D-erythritol 2-phosphate = 2-C-methyl-D-erythritol 2,4-cyclic diphosphate + CMP [RHEA:23864]
Step 5 of 6: (E)-4-hydroxy-3-methylbut-2-enyl-diphosphate synthase (flavodoxin) (EC 1.17.7.3). Genes: ispG (UCMB321_4417, A0A0C2E769)
  (2E)-4-hydroxy-3-methylbut-2-enyl diphosphate + oxidized [flavodoxin] + H2O + 2 H(+) = 2-C-methyl-D-erythritol 2,4-cyclic diphosphate + reduced [flavodoxin] [RHEA:43604]
Step 6 of 6: 4-hydroxy-3-methylbut-2-enyl diphosphate reductase (EC 1.17.7.4). Genes: ispH (UCMB321_4705, A0A0C2ES11)
  isopentenyl diphosphate + 2 oxidized [2Fe-2S]-[ferredoxin] + H2O = (2E)-4-hydroxy-3-methylbut-2-enyl diphosphate + 2 reduced [2Fe-2S]-[ferredoxin] + 2 H(+) [RHEA:24488]
  dimethylallyl diphosphate + 2 oxidized [2Fe-2S]-[ferredoxin] + H2O = (2E)-4-hydroxy-3-methylbut-2-enyl diphosphate + 2 reduced [2Fe-2S]-[ferredoxin] + 2 H(+) [RHEA:24825]
